L-homocysteine biosynthesis in Caldisphaera lagunensis DSM 15908

Class: Amino-acid biosynthesis. Proteins placed by automatic annotation (unreviewed entries).

Sub-pathway: L-homocysteine from S-adenosyl-L-homocysteine
Step 1 of 1: adenosylhomocysteinase (EC 3.13.2.1). Genes: ahcY (Calag_0233, L0AAE8)
  S-adenosyl-L-homocysteine + H2O = L-homocysteine + adenosine [RHEA:21708]
